Pentose phosphate pathway in Scytonema hofmannii PCC 7110

Class: Carbohydrate degradation. Proteins placed by automatic annotation (unreviewed entries).

Sub-pathway: D-ribose 5-phosphate from D-ribulose 5-phosphate (non-oxidative stage)
Step 1 of 1: ribose-5-phosphate isomerase (EC 5.3.1.6). Genes: rpiA (WA1_03845, A0A139X976)
  aldehydo-D-ribose 5-phosphate = D-ribulose 5-phosphate [RHEA:14657]

Sub-pathway: D-glyceraldehyde 3-phosphate and beta-D-fructose 6-phosphate from D-ribose 5-phosphate and D-xylulose 5-phosphate (non-oxidative stage)
Step 2 of 3: transaldolase (EC 2.2.1.2). Genes: tal (WA1_44405, A0A139WWB2), tal (WA1_30715, A0A139X4V1), tal (WA1_25110, A0A139X888), tal (WA1_19800, A0A139XC32)
  D-sedoheptulose 7-phosphate + D-glyceraldehyde 3-phosphate = D-erythrose 4-phosphate + beta-D-fructose 6-phosphate [RHEA:17053]

Sub-pathway: D-ribulose 5-phosphate from D-glucose 6-phosphate (oxidative stage)
Step 1 of 3: glucose-6-phosphate dehydrogenase (NADP(+)) (EC 1.1.1.49); glucose-6-phosphate dehydrogenase [NAD(P)(+)] (EC 1.1.1.363). Genes: zwf (WA1_30710, A0A139X4Y1), zwf (WA1_25100, A0A139X8I1)
  D-glucose 6-phosphate + NADP(+) = 6-phospho-D-glucono-1,5-lactone + NADPH + H(+) [RHEA:15841]
Step 2 of 3: 6-phosphogluconolactonase (EC 3.1.1.31). Genes: pgl (WA1_25080, A0A139X8B3), pgl (WA1_19650, A0A139XBX6)
  6-phospho-D-glucono-1,5-lactone + H2O = 6-phospho-D-gluconate + H(+) [RHEA:12556]
Step 3 of 3: phosphogluconate dehydrogenase (NADP(+)-dependent, decarboxylating) (EC 1.1.1.44). Genes: WA1_25245 (A0A139X8H0)
  6-phospho-D-gluconate + NADP(+) = D-ribulose 5-phosphate + CO2 + NADPH [RHEA:10116]
